Generation of superoxide radicals

Organism: Brassica napus
Source: Plant Reactome R-BNA-9607185

Inferred computationally, by protein orthology, from the curated rice pathway; names of forms and residue numbers follow that pathway's proteins.

Parent pathway: Reactive oxygen species (ROS) homeostasis

Steps (the source gives no order):

Reaction 1: RBOH generate superoxide from oxygen in plastid
Equation: NADPH [plastid stroma] + 2 O2 [plastid] -> H+ [plastid stroma] + NADP+ [plastid stroma] + 2 O2.- [chloroplast]
Catalyst: RBOH / NADPH oxidase [chloroplast thylakoid membrane], superoxide-generating NAD(P)H oxidase activity (EC 1.6.3)
Where:
  O2.- = superoxide
  RBOH / NADPH oxidase = any of RBOHE, RBOHF
Leads on, in another pathway, to: Superoxide dismutase plastid (in Removal of superoxide radicals)

Reaction 2: RBOHs generate superoxide from oxygen during respiration in the mitochondria
Equation: NADPH + 2 O2 -> H+ + NADP+ + 2 O2.-
Location: mitochondrial matrix
Catalyst: RBOH / NADPH oxidases [mitochondrion], superoxide-generating NAD(P)H oxidase activity (EC 1.6.3)
Where:
  RBOH / NADPH oxidases = any of Homologues of RBOHA, Homologues of RBOHG
  Homologues of RBOHA = any of GSBRNA2T00000056001, GSBRNA2T00065523001
  Homologues of RBOHG = any of GSBRNA2T00136881001, GSBRNA2T00072328001, GSBRNA2T00035584001, GSBRNA2T00016164001
Leads on, in another pathway, to: Superoxide dismutase mt (in Removal of superoxide radicals)

Reaction 3: RBOHs generate superoxide from oxygen in plasma membrane
Equation: O2 + NADPH -> NADP+ + H+ + O2.-
Location: cytosol
Catalyst: Homologues of RBOHH [plasma membrane], superoxide-generating NAD(P)H oxidase activity (EC 1.6.3)
Where:
  Homologues of RBOHH = any of GSBRNA2T00122280001, GSBRNA2T00019314001
Leads on, in another pathway, to: Superoxide dismutase cytosol (in Removal of superoxide radicals)

Reaction 4: Phosphorylation of RBOHH
Equation: ATP [cytosol] + Homologues of RBOHH [plasma membrane] -> ADP [cytosol] + Homologues of phospho-RBOHH [plasma membrane]
Catalyst: CPK 5/13 [cytosol], obsolete calcium-dependent protein kinase activity
Where:
  Homologues of phospho-RBOHH = any of phospho-GSBRNA2T00122280001, phospho-GSBRNA2T00019314001
  phospho-GSBRNA2T00122280001: with phosphorylated residue
  phospho-GSBRNA2T00019314001: with phosphorylated residue
  CPK 5/13 = any of CPK13, CPK5

Reaction 5: peroxidase (ROS generating) activity in extracellular matrix
Equation: 2 H2O + 2 phenoxyl radical of a phenolic donor -> H2O2 + 2 phenolic donor
Location: extracellular region
Where:
  phenoxyl radical of a phenolic donor = phenolic radical donor
Leads on, in another pathway, to: peroxidase (oxidase) activity in extracellular matrix (in Removal of superoxide radicals)

Reaction 6: Expression of peroxidases
Outputs: Homologues of OsPRX95
Location: extracellular region
Activated by: EGT2TF complex [nucleoplasm]
Where:
  Homologues of OsPRX95 = any of OsPRX95 (GSBRNA2T00135546001), OsPRX95 (LOC106385873), OsPRX95 (GSBRNA2T00151767001), OsPRX95 (LOC106364984), OsPRX95 (LOC106435636), OsPRX95 (LOC125587591), OsPRX95 (LOC106345704)
  EGT2TF complex = complex of 8 Homologues of OsEGT2
  Homologues of OsEGT2 = any of GSBRNA2T00111774001, GSBRNA2T00125195001, GSBRNA2T00059516001, BNAC01G39700D, GSBRNA2T00038954001

Members (20): BNAC01G39700D, GSBRNA2T00000056001, GSBRNA2T00016164001, GSBRNA2T00019314001, GSBRNA2T00035584001, GSBRNA2T00038954001, GSBRNA2T00059516001, GSBRNA2T00065523001, GSBRNA2T00072328001, GSBRNA2T00111774001, GSBRNA2T00122280001, GSBRNA2T00125195001, GSBRNA2T00135546001, GSBRNA2T00136881001, GSBRNA2T00151767001, LOC106345704, LOC106364984, LOC106385873, LOC106435636, LOC125587591
Oryza sativa Japonica Group genes: CPK13, CPK5, RBOHE, RBOHF